Glycerolipid metabolism in Brettanomyces bruxellensis (part 4 of 4)
Subsystem of ecModel_batch (Yeast-Species-GEMs, ec_Dekkera_bruxellensis_GEM), a genome-scale metabolic model of Brettanomyces bruxellensis. It holds 467 reactions and 26 genes.

- 0.0037037 prot_A0A3F2Y2U2 [cytoplasm] + pmet_r_2339 [endoplasmic reticulum membrane] → CoA [endoplasmic reticulum membrane] + phosphatidate (1-18:1, 2-18:1) [endoplasmic reticulum membrane]. 1-acyl-sn-glycerol-3-phosphate acyltransferase (1-18:1, 2-18:1), ER membrane (No1), encoded by SLC1 [A0A3F2Y2U2_DEKBR].
- H2O + phosphatidate (1-18:1, 2-18:1) → phosphate + diglyceride (1-18:1, 2-18:1) in the endoplasmic reticulum membrane. PA phosphatase (1-18:1, 2-18:1), ER membrane (EC 3.1.3.4), encoded by PAH1 [A0A3F2Y8J8_DEKBR].
- 0.0037037 prot_A0A3F2Y3G0 [cytoplasm] + pmet_r_2339 [endoplasmic reticulum membrane] → CoA [endoplasmic reticulum membrane] + phosphatidate (1-18:1, 2-18:1) [endoplasmic reticulum membrane]. 1-acyl-sn-glycerol-3-phosphate acyltransferase (1-18:1, 2-18:1), ER membrane (No2), encoded by ALE1 [A0A3F2Y3G0_DEKBR].
- palmitoyl-CoA + dihydroxyacetone phosphate → CoA + acylglycerone phosphate (16:0) in the endoplasmic reticulum membrane. dihydroxyacetone phosphate acyltransferase (16:0), ER membrane (EC 2.3.1.15, 2.3.1.42), encoded by SCT1 [A0A3F2XYC1_DEKBR] or GPT2 [YKR067W].
- palmitoleoyl-CoA(4-) + dihydroxyacetone phosphate → CoA + acylglycerone phosphate (16:1) in the endoplasmic reticulum membrane. dihydroxyacetone phosphate acyltransferase (16:1), ER membrane (EC 2.3.1.15, 2.3.1.42), encoded by SCT1 [A0A3F2XYC1_DEKBR] or GPT2 [YKR067W].
- stearoyl-CoA + dihydroxyacetone phosphate → CoA + acylglycerone phosphate (18:0) in the endoplasmic reticulum membrane. dihydroxyacetone phosphate acyltransferase (18:0), ER membrane (EC 2.3.1.15, 2.3.1.42), encoded by GPT2 [YKR067W].
- oleoyl-CoA + dihydroxyacetone phosphate → CoA + acylglycerone phosphate (18:1) in the endoplasmic reticulum membrane. dihydroxyacetone phosphate acyltransferase (18:1), ER membrane (EC 2.3.1.15, 2.3.1.42), encoded by GPT2 [YKR067W].
- glycerol 3-phosphate + palmitoyl-CoA → CoA + 1-acyl-sn-glycerol 3-phosphate (16:0) in the lipid particle. glycerol-3-phosphate acyltransferase (16:0), lipid particle (EC 2.3.1.15, 2.3.1.42), encoded by GPT2 [YKR067W].
- oleoyl-CoA [lipid particle] + 1-acyl-sn-glycerol 3-phosphate (16:0) [lipid particle] + 0.0037037 prot_A0A3F2Y2U2 [cytoplasm] → CoA [lipid particle] + phosphatidate (1-16:0, 2-18:1) [lipid particle]. 1-acyl-sn-glycerol-3-phosphate acyltransferase (1-16:0, 2-18:1), lipid particle (No1), encoded by SLC1 [A0A3F2Y2U2_DEKBR].
- glycerol 3-phosphate + palmitoleoyl-CoA(4-) → CoA + 1-acyl-sn-glycerol 3-phosphate (16:1) in the lipid particle. glycerol-3-phosphate acyltransferase (16:1), lipid particle (EC 2.3.1.15, 2.3.1.42), encoded by GPT2 [YKR067W].
- oleoyl-CoA [lipid particle] + 1-acyl-sn-glycerol 3-phosphate (16:1) [lipid particle] + 0.0037037 prot_A0A3F2Y2U2 [cytoplasm] → CoA [lipid particle] + phosphatidate (1-16:1, 2-18:1) [lipid particle]. 1-acyl-sn-glycerol-3-phosphate acyltransferase (1-16:1, 2-18:1), lipid particle (No1), encoded by SLC1 [A0A3F2Y2U2_DEKBR].
- glycerol 3-phosphate + stearoyl-CoA → CoA + 1-acyl-sn-glycerol 3-phosphate (18:0) in the lipid particle. glycerol-3-phosphate acyltransferase (18:0), lipid particle (EC 2.3.1.15, 2.3.1.42), encoded by GPT2 [YKR067W].
- oleoyl-CoA [lipid particle] + 1-acyl-sn-glycerol 3-phosphate (18:0) [lipid particle] + 0.0037037 prot_A0A3F2Y2U2 [cytoplasm] → CoA [lipid particle] + phosphatidate (1-18:0, 2-18:1) [lipid particle]. 1-acyl-sn-glycerol-3-phosphate acyltransferase (1-18:0, 2-18:1), lipid particle (No1), encoded by SLC1 [A0A3F2Y2U2_DEKBR].
- glycerol 3-phosphate + oleoyl-CoA → CoA + 1-acyl-sn-glycerol 3-phosphate (18:1) in the lipid particle. glycerol-3-phosphate acyltransferase (18:1), lipid particle (EC 2.3.1.15, 2.3.1.42), encoded by GPT2 [YKR067W].
- oleoyl-CoA [lipid particle] + 1-acyl-sn-glycerol 3-phosphate (18:1) [lipid particle] + 0.0037037 prot_A0A3F2Y2U2 [cytoplasm] → CoA [lipid particle] + phosphatidate (1-18:1, 2-18:1) [lipid particle]. 1-acyl-sn-glycerol-3-phosphate acyltransferase (1-18:1, 2-18:1), lipid particle (No1), encoded by SLC1 [A0A3F2Y2U2_DEKBR].
- dihydroxyacetone phosphate + palmitoyl-CoA → CoA + acylglycerone phosphate (16:0) in the lipid particle. dihydroxyacetone phosphate acyltransferase (16:0), lipid particle (EC 2.3.1.15, 2.3.1.42), encoded by GPT2 [YKR067W].
- dihydroxyacetone phosphate + palmitoleoyl-CoA(4-) → CoA + acylglycerone phosphate (16:1) in the lipid particle. dihydroxyacetone phosphate acyltransferase (16:1), lipid particle (EC 2.3.1.15, 2.3.1.42), encoded by GPT2 [YKR067W].
- dihydroxyacetone phosphate + stearoyl-CoA → CoA + acylglycerone phosphate (18:0) in the lipid particle. dihydroxyacetone phosphate acyltransferase (18:0), lipid particle (EC 2.3.1.15, 2.3.1.42), encoded by GPT2 [YKR067W].
- dihydroxyacetone phosphate + oleoyl-CoA → CoA + acylglycerone phosphate (18:1) in the lipid particle. dihydroxyacetone phosphate acyltransferase (18:1), lipid particle (EC 2.3.1.15, 2.3.1.42), encoded by GPT2 [YKR067W].
- H2O + 1,2-diacylglycerol 3-diphosphate (1-16:0, 2-16:1) → phosphatidate (1-16:0, 2-16:1) + phosphate + H+ in the vacuolar membrane. DGPP phosphatase (1-16:0, 2-16:1), vacuolar membrane (EC 3.1.3.4, 3.1.3.81), encoded by DPP1 [A0A3F2YA23_DEKBR].
- phosphatidate (1-16:0, 2-16:1) + H2O → phosphate + diglyceride (1-16:0, 2-16:1) in the vacuolar membrane. PA phosphatase (1-16:0, 2-16:1), vacuolar membrane (EC 3.1.3.4, 3.1.3.81), encoded by DPP1 [A0A3F2YA23_DEKBR].
- H2O + 1,2-diacylglycerol 3-diphosphate (1-16:1, 2-16:1) → phosphate + phosphatidate (1-16:1, 2-16:1) + H+ in the vacuolar membrane. DGPP phosphatase (1-16:1, 2-16:1), vacuolar membrane (EC 3.1.3.4, 3.1.3.81), encoded by DPP1 [A0A3F2YA23_DEKBR].
- H2O + phosphatidate (1-16:1, 2-16:1) → phosphate + diglyceride (1-16:1, 2-16:1) in the vacuolar membrane. PA phosphatase (1-16:1, 2-16:1), vacuolar membrane (EC 3.1.3.4, 3.1.3.81), encoded by DPP1 [A0A3F2YA23_DEKBR].
- H2O + 1,2-diacylglycerol 3-diphosphate (1-18:0, 2-16:1) → phosphate + phosphatidate (1-18:0, 2-16:1) + H+ in the vacuolar membrane. DGPP phosphatase (1-18:0, 2-16:1), vacuolar membrane (EC 3.1.3.4, 3.1.3.81), encoded by DPP1 [A0A3F2YA23_DEKBR].
- H2O + phosphatidate (1-18:0, 2-16:1) → phosphate + diglyceride (1-18:0, 2-16:1) in the vacuolar membrane. PA phosphatase (1-18:0, 2-16:1), vacuolar membrane (EC 3.1.3.4, 3.1.3.81), encoded by DPP1 [A0A3F2YA23_DEKBR].
- H2O + 1,2-diacylglycerol 3-diphosphate (1-18:1, 2-16:1) → phosphate + phosphatidate (1-18:1, 2-16:1) + H+ in the vacuolar membrane. DGPP phosphatase (1-18:1, 2-16:1), vacuolar membrane (EC 3.1.3.4, 3.1.3.81), encoded by DPP1 [A0A3F2YA23_DEKBR].
- H2O + phosphatidate (1-18:1, 2-16:1) → phosphate + diglyceride (1-18:1, 2-16:1) in the vacuolar membrane. PA phosphatase (1-18:1, 2-16:1), vacuolar membrane (EC 3.1.3.4, 3.1.3.81), encoded by DPP1 [A0A3F2YA23_DEKBR].
- H2O + 1,2-diacylglycerol 3-diphosphate (1-16:0, 2-18:1) → phosphate + phosphatidate (1-16:0, 2-18:1) + H+ in the vacuolar membrane. DGPP phosphatase (1-16:0, 2-18:1), vacuolar membrane (EC 3.1.3.4, 3.1.3.81), encoded by DPP1 [A0A3F2YA23_DEKBR].
- H2O + phosphatidate (1-16:0, 2-18:1) → phosphate + diglyceride (1-16:0, 2-18:1) in the vacuolar membrane. PA phosphatase (1-16:0, 2-18:1), vacuolar membrane (EC 3.1.3.4, 3.1.3.81), encoded by DPP1 [A0A3F2YA23_DEKBR].
- H2O + 1,2-diacylglycerol 3-diphosphate (1-16:1, 2-18:1) → phosphate + phosphatidate (1-16:1, 2-18:1) + H+ in the vacuolar membrane. DGPP phosphatase (1-16:1, 2-18:1), vacuolar membrane (EC 3.1.3.4, 3.1.3.81), encoded by DPP1 [A0A3F2YA23_DEKBR].
- H2O + phosphatidate (1-16:1, 2-18:1) → phosphate + diglyceride (1-16:1, 2-18:1) in the vacuolar membrane. PA phosphatase (1-16:1, 2-18:1), vacuolar membrane (EC 3.1.3.4, 3.1.3.81), encoded by DPP1 [A0A3F2YA23_DEKBR].
- H2O + 1,2-diacylglycerol 3-diphosphate (1-18:0, 2-18:1) → phosphate + phosphatidate (1-18:0, 2-18:1) + H+ in the vacuolar membrane. DGPP phosphatase (1-18:0, 2-18:1), vacuolar membrane (EC 3.1.3.4, 3.1.3.81), encoded by DPP1 [A0A3F2YA23_DEKBR].
- H2O + phosphatidate (1-18:0, 2-18:1) → phosphate + diglyceride (1-18:0, 2-18:1) in the vacuolar membrane. PA phosphatase (1-18:0, 2-18:1), vacuolar membrane (EC 3.1.3.4, 3.1.3.81), encoded by DPP1 [A0A3F2YA23_DEKBR].
- H2O + 1,2-diacylglycerol 3-diphosphate (1-18:1, 2-18:1) → phosphate + phosphatidate (1-18:1, 2-18:1) + H+ in the vacuolar membrane. DGPP phosphatase (1-18:1, 2-18:1), vacuolar membrane (EC 3.1.3.4, 3.1.3.81), encoded by DPP1 [A0A3F2YA23_DEKBR].
- H2O + phosphatidate (1-18:1, 2-18:1) → phosphate + diglyceride (1-18:1, 2-18:1) in the vacuolar membrane. PA phosphatase (1-18:1, 2-18:1), vacuolar membrane (EC 3.1.3.4, 3.1.3.81), encoded by DPP1 [A0A3F2YA23_DEKBR].
- H2O + 1-acyl-sn-glycerol 3-phosphate (16:0) → phosphate + 1-monoglyceride (16:0) in the vacuolar membrane. lysoPA phosphatase (16:0), vacuolar membrane (EC 3.1.3.4, 3.1.3.81), encoded by DPP1 [A0A3F2YA23_DEKBR].
- H2O + 1-acyl-sn-glycerol 3-phosphate (16:1) → phosphate + 1-monoglyceride (16:1) in the vacuolar membrane. lysoPA phosphatase (16:1), vacuolar membrane (EC 3.1.3.4, 3.1.3.81), encoded by DPP1 [A0A3F2YA23_DEKBR].
- H2O + 1-acyl-sn-glycerol 3-phosphate (18:0) → phosphate + 1-monoglyceride (18:0) in the vacuolar membrane. lysoPA phosphatase (18:0), vacuolar membrane (EC 3.1.3.4, 3.1.3.81), encoded by DPP1 [A0A3F2YA23_DEKBR].
- H2O + 1-acyl-sn-glycerol 3-phosphate (18:1) → phosphate + 1-monoglyceride (18:1) in the vacuolar membrane. lysoPA phosphatase (18:1), vacuolar membrane (EC 3.1.3.4, 3.1.3.81), encoded by DPP1 [A0A3F2YA23_DEKBR].
- H2O + diglyceride (1-16:0, 2-18:1) → H+ + 1-monoglyceride (16:0) + oleate in the mitochondrion. DAG lipase (1-16:0, 2-18:1), mitochondrion (EC 3.1.1.3), encoded by TGL2 [A0A3F2Y8X1_DEKBR].
- H2O + diglyceride (1-16:1, 2-18:1) → H+ + oleate + 1-monoglyceride (16:1) in the mitochondrion. DAG lipase (1-16:1, 2-18:1), mitochondrion (EC 3.1.1.3), encoded by TGL2 [A0A3F2Y8X1_DEKBR].
- H2O + diglyceride (1-18:0, 2-18:1) → H+ + oleate + 1-monoglyceride (18:0) in the mitochondrion. DAG lipase (1-18:0, 2-18:1), mitochondrion (EC 3.1.1.3), encoded by TGL2 [A0A3F2Y8X1_DEKBR].
- H2O + diglyceride (1-18:1, 2-18:1) → H+ + oleate + 1-monoglyceride (18:1) in the mitochondrion. DAG lipase (1-18:1, 2-18:1), mitochondrion (EC 3.1.1.3), encoded by TGL2 [A0A3F2Y8X1_DEKBR].
- H2O + phosphatidylcholine (1-16:0, 2-16:1) → H+ + palmitoleate + 1-acylglycerophosphocholine (16:0) in the lipid particle. PC phospholipase A2 (1-16:0, 2-16:1), lipid particle (EC 3.1.1.3), encoded by TGL4 [YKR089C].
- H2O + phosphatidylcholine (1-16:1, 2-16:1) → H+ + palmitoleate + 1-acylglycerophosphocholine (16:1) in the lipid particle. PC phospholipase A2 (1-16:1, 2-16:1), lipid particle (EC 3.1.1.3), encoded by TGL4 [YKR089C].
- H2O + phosphatidylcholine (1-18:0, 2-16:1) → H+ + palmitoleate + 1-acylglycerophosphocholine (18:0) in the lipid particle. PC phospholipase A2 (1-18:0, 2-16:1), lipid particle (EC 3.1.1.3), encoded by TGL4 [YKR089C].
- H2O + phosphatidylcholine (1-18:1, 2-16:1) → H+ + palmitoleate + 1-acylglycerophosphocholine (18:1) in the lipid particle. PC phospholipase A2 (1-18:1, 2-16:1), lipid particle (EC 3.1.1.3), encoded by TGL4 [YKR089C].
- H2O + phosphatidylcholine (1-16:0, 2-18:1) → H+ + oleate + 1-acylglycerophosphocholine (16:0) in the lipid particle. PC phospholipase A2 (1-16:0, 2-18:1), lipid particle (EC 3.1.1.3), encoded by TGL4 [YKR089C].
- H2O + phosphatidylcholine (1-16:1, 2-18:1) → H+ + oleate + 1-acylglycerophosphocholine (16:1) in the lipid particle. PC phospholipase A2 (1-16:1, 2-18:1), lipid particle (EC 3.1.1.3), encoded by TGL4 [YKR089C].
- H2O + phosphatidylcholine (1-18:0, 2-18:1) → H+ + oleate + 1-acylglycerophosphocholine (18:0) in the lipid particle. PC phospholipase A2 (1-18:0, 2-18:1), lipid particle (EC 3.1.1.3), encoded by TGL4 [YKR089C].
- H2O + phosphatidylcholine (1-18:1, 2-18:1) → H+ + oleate + 1-acylglycerophosphocholine (18:1) in the lipid particle. PC phospholipase A2 (1-18:1, 2-18:1), lipid particle (EC 3.1.1.3), encoded by TGL4 [YKR089C].
- H2O + phosphatidylethanolamine (1-16:0, 2-16:1) → H+ + palmitoleate + 1-acylglycerophosphoethanolamine (16:0) in the lipid particle. PE phospholipase A2 (1-16:0, 2-16:1), lipid particle (EC 3.1.1.3), encoded by TGL4 [YKR089C].
- oleoyl-CoA + 1-acylglycerophosphoethanolamine (16:0) → CoA + phosphatidylethanolamine (1-16:0, 2-18:1) in the lipid particle. lysoPE (1-16:0) oleoyl-CoA acyltransferase, lipid particle (EC 3.1.1.3), encoded by TGL3 [A0A3F2Y911_DEKBR].
- H2O + phosphatidylethanolamine (1-16:0, 2-18:1) → H+ + oleate + 1-acylglycerophosphoethanolamine (16:0) in the lipid particle. PE phospholipase A2 (1-16:0, 2-18:1), lipid particle (EC 3.1.1.3), encoded by TGL4 [YKR089C].
- H2O + phosphatidylethanolamine (1-16:1, 2-16:1) → H+ + palmitoleate + 1-acylglycerophosphoethanolamine (16:1) in the lipid particle. PE phospholipase A2 (1-16:1, 2-16:1), lipid particle (EC 3.1.1.3), encoded by TGL4 [YKR089C].
- oleoyl-CoA + 1-acylglycerophosphoethanolamine (16:1) → CoA + phosphatidylethanolamine (1-16:1, 2-18:1) in the lipid particle. lysoPE (1-16:1) oleoyl-CoA acyltransferase, lipid particle (EC 3.1.1.3), encoded by TGL3 [A0A3F2Y911_DEKBR].
- H2O + phosphatidylethanolamine (1-16:1, 2-18:1) → H+ + oleate + 1-acylglycerophosphoethanolamine (16:1) in the lipid particle. PE phospholipase A2 (1-16:1, 2-18:1), lipid particle (EC 3.1.1.3), encoded by TGL4 [YKR089C].
- H2O + phosphatidylethanolamine (1-18:0, 2-16:1) → H+ + palmitoleate + 1-acylglycerophosphoethanolamine (18:0) in the lipid particle. PE phospholipase A2 (1-18:0, 2-16:1), lipid particle (EC 3.1.1.3), encoded by TGL4 [YKR089C].
- oleoyl-CoA + 1-acylglycerophosphoethanolamine (18:0) → CoA + phosphatidylethanolamine (1-18:0, 2-18:1) in the lipid particle. lysoPE (1-18:0) oleoyl-CoA acyltransferase, lipid particle (EC 3.1.1.3), encoded by TGL3 [A0A3F2Y911_DEKBR].
- H2O + phosphatidylethanolamine (1-18:0, 2-18:1) → H+ + oleate + 1-acylglycerophosphoethanolamine (18:0) in the lipid particle. PE phospholipase A2 (1-18:0, 2-18:1), lipid particle (EC 3.1.1.3), encoded by TGL4 [YKR089C].
- H2O + phosphatidylethanolamine (1-18:1, 2-16:1) → H+ + palmitoleate + 1-acylglycerophosphoethanolamine (18:1) in the lipid particle. PE phospholipase A2 (1-18:1, 2-16:1), lipid particle (EC 3.1.1.3), encoded by TGL4 [YKR089C].
- oleoyl-CoA + 1-acylglycerophosphoethanolamine (18:1) → CoA + phosphatidylethanolamine (1-18:1, 2-18:1) in the lipid particle. lysoPE (1-18:1) oleoyl-CoA acyltransferase, lipid particle (EC 3.1.1.3), encoded by TGL3 [A0A3F2Y911_DEKBR].
- H2O + phosphatidylethanolamine (1-18:1, 2-18:1) → H+ + oleate + 1-acylglycerophosphoethanolamine (18:1) in the lipid particle. PE phospholipase A2 (1-18:1, 2-18:1), lipid particle (EC 3.1.1.3), encoded by TGL4 [YKR089C].
- ATP + glycerol → ADP + glycerol 3-phosphate + H+ in the cytoplasm. glycerol kinase (EC 2.7.1.30), encoded by GUT1 [A0A3F2Y4J7_DEKBR].
- glycerol 3-phosphate + H2O → glycerol + phosphate in the cytoplasm. glycerol-3-phosphatase (EC 3.1.3.21), encoded by GPP1 [YIL053W].
- palmitoyl-CoA + diglyceride (1-16:0, 2-16:1) → CoA + triglyceride (1-16:0, 2-16:1, 3-16:0) in the lipid particle. diacylglycerol acyltransferase (1-16:0, 2-16:1, 3-16:0), lipid particle (EC 2.3.1.20, 2.3.1.22), encoded by DGA1 [Dekkera_bruxellensis@Seq_2754].
- triglyceride (1-16:0, 2-16:1, 3-16:0) + H2O → H+ + palmitate + diglyceride (1-16:0, 2-16:1) in the lipid particle. TAG lipase (1-16:0, 2-16:1, 3-16:0), lipid particle (EC 3.1.1.-, 3.1.1.3), encoded by LDH1 [A0A3F2Y7W8_DEKBR] or TGL4 [YKR089C] or TGL3 [A0A3F2Y911_DEKBR].
- palmitoleoyl-CoA(4-) + diglyceride (1-16:0, 2-16:1) → CoA + triglyceride (1-16:0, 2-16:1, 3-16:1) in the lipid particle. diacylglycerol acyltransferase (1-16:0, 2-16:1, 3-16:1), lipid particle (EC 2.3.1.20, 2.3.1.22), encoded by DGA1 [Dekkera_bruxellensis@Seq_2754].
- triglyceride (1-16:0, 2-16:1, 3-16:1) + H2O → H+ + palmitoleate + diglyceride (1-16:0, 2-16:1) in the lipid particle. TAG lipase (1-16:0, 2-16:1, 3-16:1), lipid particle (EC 3.1.1.-, 3.1.1.3), encoded by LDH1 [A0A3F2Y7W8_DEKBR] or TGL4 [YKR089C] or TGL3 [A0A3F2Y911_DEKBR].
- stearoyl-CoA + diglyceride (1-16:0, 2-16:1) → CoA + triglyceride (1-16:0, 2-16:1, 3-18:0) in the lipid particle. diacylglycerol acyltransferase (1-16:0, 2-16:1, 3-18:0), lipid particle (EC 2.3.1.20, 2.3.1.22), encoded by DGA1 [Dekkera_bruxellensis@Seq_2754].
- triglyceride (1-16:0, 2-16:1, 3-18:0) + H2O → H+ + stearate + diglyceride (1-16:0, 2-16:1) in the lipid particle. TAG lipase (1-16:0, 2-16:1, 3-18:0), lipid particle (EC 3.1.1.-, 3.1.1.3), encoded by LDH1 [A0A3F2Y7W8_DEKBR] or TGL4 [YKR089C] or TGL3 [A0A3F2Y911_DEKBR].
- oleoyl-CoA + diglyceride (1-16:0, 2-16:1) → CoA + triglyceride (1-16:0, 2-16:1, 3-18:1) in the lipid particle. diacylglycerol acyltransferase (1-16:0, 2-16:1, 3-18:1), lipid particle (EC 2.3.1.20, 2.3.1.22), encoded by DGA1 [Dekkera_bruxellensis@Seq_2754].
- triglyceride (1-16:0, 2-16:1, 3-18:1) + H2O → H+ + oleate + diglyceride (1-16:0, 2-16:1) in the lipid particle. TAG lipase (1-16:0, 2-16:1, 3-18:1), lipid particle (EC 3.1.1.-, 3.1.1.3), encoded by LDH1 [A0A3F2Y7W8_DEKBR] or TGL4 [YKR089C] or TGL3 [A0A3F2Y911_DEKBR].
- diglyceride (1-16:0, 2-16:1) + H2O → H+ + palmitoleate + 1-monoglyceride (16:0) in the lipid particle. DAG lipase (1-16:0, 2-16:1), lipid particle (EC 3.1.1.3), encoded by TGL3 [A0A3F2Y911_DEKBR].
- H2O + 1-monoglyceride (16:0) → H+ + palmitate + glycerol in the lipid particle. MAG lipase (1-16:0), lipid particle (EC 3.1.1.23), encoded by YJU3 [A0A3F2Y4L5_DEKBR].
- palmitoyl-CoA + diglyceride (1-16:0, 2-18:1) → CoA + triglyceride (1-16:0, 2-18:1, 3-16:0) in the lipid particle. diacylglycerol acyltransferase (1-16:0, 2-18:1, 3-16:0), lipid particle (EC 2.3.1.20, 2.3.1.22), encoded by DGA1 [Dekkera_bruxellensis@Seq_2754].
- triglyceride (1-16:0, 2-18:1, 3-16:0) + H2O → H+ + palmitate + diglyceride (1-16:0, 2-18:1) in the lipid particle. TAG lipase (1-16:0, 2-18:1, 3-16:0), lipid particle (EC 3.1.1.-, 3.1.1.3), encoded by LDH1 [A0A3F2Y7W8_DEKBR] or TGL4 [YKR089C] or TGL3 [A0A3F2Y911_DEKBR].
- palmitoleoyl-CoA(4-) + diglyceride (1-16:0, 2-18:1) → CoA + triglyceride (1-16:0, 2-18:1, 3-16:1) in the lipid particle. diacylglycerol acyltransferase (1-16:0, 2-18:1, 3-16:1), lipid particle (EC 2.3.1.20, 2.3.1.22), encoded by DGA1 [Dekkera_bruxellensis@Seq_2754].
- triglyceride (1-16:0, 2-18:1, 3-16:1) + H2O → H+ + palmitoleate + diglyceride (1-16:0, 2-18:1) in the lipid particle. TAG lipase (1-16:0, 2-18:1, 3-16:1), lipid particle (EC 3.1.1.-, 3.1.1.3), encoded by LDH1 [A0A3F2Y7W8_DEKBR] or TGL4 [YKR089C] or TGL3 [A0A3F2Y911_DEKBR].
- stearoyl-CoA + diglyceride (1-16:0, 2-18:1) → CoA + triglyceride (1-16:0, 2-18:1, 3-18:0) in the lipid particle. diacylglycerol acyltransferase (1-16:0, 2-18:1, 3-18:0), lipid particle (EC 2.3.1.20, 2.3.1.22), encoded by DGA1 [Dekkera_bruxellensis@Seq_2754].
- triglyceride (1-16:0, 2-18:1, 3-18:0) + H2O → H+ + stearate + diglyceride (1-16:0, 2-18:1) in the lipid particle. TAG lipase (1-16:0, 2-18:1, 3-18:0), lipid particle (EC 3.1.1.-, 3.1.1.3), encoded by LDH1 [A0A3F2Y7W8_DEKBR] or TGL4 [YKR089C] or TGL3 [A0A3F2Y911_DEKBR].
- oleoyl-CoA + diglyceride (1-16:0, 2-18:1) → CoA + triglyceride (1-16:0, 2-18:1, 3-18:1) in the lipid particle. diacylglycerol acyltransferase (1-16:0, 2-18:1, 3-18:1), lipid particle (EC 2.3.1.20, 2.3.1.22), encoded by DGA1 [Dekkera_bruxellensis@Seq_2754].
- triglyceride (1-16:0, 2-18:1, 3-18:1) + H2O → H+ + oleate + diglyceride (1-16:0, 2-18:1) in the lipid particle. TAG lipase (1-16:0, 2-18:1, 3-18:1), lipid particle (EC 3.1.1.-, 3.1.1.3), encoded by LDH1 [A0A3F2Y7W8_DEKBR] or TGL4 [YKR089C] or TGL3 [A0A3F2Y911_DEKBR].
- diglyceride (1-16:0, 2-18:1) + H2O → H+ + oleate + 1-monoglyceride (16:0) in the lipid particle. DAG lipase (1-16:0, 2-18:1), lipid particle (EC 3.1.1.3), encoded by TGL3 [A0A3F2Y911_DEKBR].
- palmitoyl-CoA + diglyceride (1-16:1, 2-16:1) → CoA + triglyceride (1-16:1, 2-16:1, 3-16:0) in the lipid particle. diacylglycerol acyltransferase (1-16:1, 2-16:1, 3-16:0), lipid particle (EC 2.3.1.20, 2.3.1.22), encoded by DGA1 [Dekkera_bruxellensis@Seq_2754].
- triglyceride (1-16:1, 2-16:1, 3-16:0) + H2O → H+ + palmitate + diglyceride (1-16:1, 2-16:1) in the lipid particle. TAG lipase (1-16:1, 2-16:1, 3-16:0), lipid particle (EC 3.1.1.-, 3.1.1.3), encoded by LDH1 [A0A3F2Y7W8_DEKBR] or TGL4 [YKR089C] or TGL3 [A0A3F2Y911_DEKBR].
- palmitoleoyl-CoA(4-) + diglyceride (1-16:1, 2-16:1) → CoA + triglyceride (1-16:1, 2-16:1, 3-16:1) in the lipid particle. diacylglycerol acyltransferase (1-16:1, 2-16:1, 3-16:1), lipid particle (EC 2.3.1.20, 2.3.1.22), encoded by DGA1 [Dekkera_bruxellensis@Seq_2754].
- triglyceride (1-16:1, 2-16:1, 3-16:1) + H2O → H+ + palmitoleate + diglyceride (1-16:1, 2-16:1) in the lipid particle. TAG lipase (1-16:1, 2-16:1, 3-16:1), lipid particle (EC 3.1.1.-, 3.1.1.3), encoded by LDH1 [A0A3F2Y7W8_DEKBR] or TGL4 [YKR089C] or TGL3 [A0A3F2Y911_DEKBR].
- stearoyl-CoA + diglyceride (1-16:1, 2-16:1) → CoA + triglyceride (1-16:1, 2-16:1, 3-18:0) in the lipid particle. diacylglycerol acyltransferase (1-16:1, 2-16:1, 3-18:0), lipid particle (EC 2.3.1.20, 2.3.1.22), encoded by DGA1 [Dekkera_bruxellensis@Seq_2754].
- triglyceride (1-16:1, 2-16:1, 3-18:0) + H2O → H+ + stearate + diglyceride (1-16:1, 2-16:1) in the lipid particle. TAG lipase (1-16:1, 2-16:1, 3-18:0), lipid particle (EC 3.1.1.-, 3.1.1.3), encoded by LDH1 [A0A3F2Y7W8_DEKBR] or TGL4 [YKR089C] or TGL3 [A0A3F2Y911_DEKBR].
- oleoyl-CoA + diglyceride (1-16:1, 2-16:1) → CoA + triglyceride (1-16:1, 2-16:1, 3-18:1) in the lipid particle. diacylglycerol acyltransferase (1-16:1, 2-16:1, 3-18:1), lipid particle (EC 2.3.1.20, 2.3.1.22), encoded by DGA1 [Dekkera_bruxellensis@Seq_2754].
- triglyceride (1-16:1, 2-16:1, 3-18:1) + H2O → H+ + oleate + diglyceride (1-16:1, 2-16:1) in the lipid particle. TAG lipase (1-16:1, 2-16:1, 3-18:1), lipid particle (EC 3.1.1.-, 3.1.1.3), encoded by LDH1 [A0A3F2Y7W8_DEKBR] or TGL4 [YKR089C] or TGL3 [A0A3F2Y911_DEKBR].
- diglyceride (1-16:1, 2-16:1) + H2O → H+ + palmitoleate + 1-monoglyceride (16:1) in the lipid particle. DAG lipase (1-16:1, 2-16:1), lipid particle (EC 3.1.1.3), encoded by TGL3 [A0A3F2Y911_DEKBR].
- H2O + 1-monoglyceride (16:1) → H+ + palmitoleate + glycerol in the lipid particle. MAG lipase (1-16:1), lipid particle (EC 3.1.1.23), encoded by YJU3 [A0A3F2Y4L5_DEKBR].
- palmitoyl-CoA + diglyceride (1-16:1, 2-18:1) → CoA + triglyceride (1-16:1, 2-18:1, 3-16:0) in the lipid particle. diacylglycerol acyltransferase (1-16:1, 2-18:1, 3-16:0), lipid particle (EC 2.3.1.20, 2.3.1.22), encoded by DGA1 [Dekkera_bruxellensis@Seq_2754].
- triglyceride (1-16:1, 2-18:1, 3-16:0) + H2O → H+ + palmitate + diglyceride (1-16:1, 2-18:1) in the lipid particle. TAG lipase (1-16:1, 2-18:1, 3-16:0), lipid particle (EC 3.1.1.-, 3.1.1.3), encoded by LDH1 [A0A3F2Y7W8_DEKBR] or TGL4 [YKR089C] or TGL3 [A0A3F2Y911_DEKBR].
- palmitoleoyl-CoA(4-) + diglyceride (1-16:1, 2-18:1) → CoA + triglyceride (1-16:1, 2-18:1, 3-16:1) in the lipid particle. diacylglycerol acyltransferase (1-16:1, 2-18:1, 3-16:1), lipid particle (EC 2.3.1.20, 2.3.1.22), encoded by DGA1 [Dekkera_bruxellensis@Seq_2754].
- triglyceride (1-16:1, 2-18:1, 3-16:1) + H2O → H+ + palmitoleate + diglyceride (1-16:1, 2-18:1) in the lipid particle. TAG lipase (1-16:1, 2-18:1, 3-16:1), lipid particle (EC 3.1.1.-, 3.1.1.3), encoded by LDH1 [A0A3F2Y7W8_DEKBR] or TGL4 [YKR089C] or TGL3 [A0A3F2Y911_DEKBR].
- stearoyl-CoA + diglyceride (1-16:1, 2-18:1) → CoA + triglyceride (1-16:1, 2-18:1, 3-18:0) in the lipid particle. diacylglycerol acyltransferase (1-16:1, 2-18:1, 3-18:0), lipid particle (EC 2.3.1.20, 2.3.1.22), encoded by DGA1 [Dekkera_bruxellensis@Seq_2754].
- triglyceride (1-16:1, 2-18:1, 3-18:0) + H2O → H+ + stearate + diglyceride (1-16:1, 2-18:1) in the lipid particle. TAG lipase (1-16:1, 2-18:1, 3-18:0), lipid particle (EC 3.1.1.-, 3.1.1.3), encoded by LDH1 [A0A3F2Y7W8_DEKBR] or TGL4 [YKR089C] or TGL3 [A0A3F2Y911_DEKBR].
- oleoyl-CoA + diglyceride (1-16:1, 2-18:1) → CoA + triglyceride (1-16:1, 2-18:1, 3-18:1) in the lipid particle. diacylglycerol acyltransferase (1-16:1, 2-18:1, 3-18:1), lipid particle (EC 2.3.1.20, 2.3.1.22), encoded by DGA1 [Dekkera_bruxellensis@Seq_2754].
- triglyceride (1-16:1, 2-18:1, 3-18:1) + H2O → H+ + oleate + diglyceride (1-16:1, 2-18:1) in the lipid particle. TAG lipase (1-16:1, 2-18:1, 3-18:1), lipid particle (EC 3.1.1.-, 3.1.1.3), encoded by LDH1 [A0A3F2Y7W8_DEKBR] or TGL4 [YKR089C] or TGL3 [A0A3F2Y911_DEKBR].
- diglyceride (1-16:1, 2-18:1) + H2O → H+ + oleate + 1-monoglyceride (16:1) in the lipid particle. DAG lipase (1-16:1, 2-18:1), lipid particle (EC 3.1.1.3), encoded by TGL3 [A0A3F2Y911_DEKBR].
- palmitoyl-CoA + diglyceride (1-18:0, 2-16:1) → CoA + triglyceride (1-18:0, 2-16:1, 3-16:0) in the lipid particle. diacylglycerol acyltransferase (1-18:0, 2-16:1, 3-16:0), lipid particle (EC 2.3.1.20, 2.3.1.22), encoded by DGA1 [Dekkera_bruxellensis@Seq_2754].
- triglyceride (1-18:0, 2-16:1, 3-16:0) + H2O → H+ + palmitate + diglyceride (1-18:0, 2-16:1) in the lipid particle. TAG lipase (1-18:0, 2-16:1, 3-16:0), lipid particle (EC 3.1.1.-, 3.1.1.3), encoded by LDH1 [A0A3F2Y7W8_DEKBR] or TGL4 [YKR089C] or TGL3 [A0A3F2Y911_DEKBR].
- palmitoleoyl-CoA(4-) + diglyceride (1-18:0, 2-16:1) → CoA + triglyceride (1-18:0, 2-16:1, 3-16:1) in the lipid particle. diacylglycerol acyltransferase (1-18:0, 2-16:1, 3-16:1), lipid particle (EC 2.3.1.20, 2.3.1.22), encoded by DGA1 [Dekkera_bruxellensis@Seq_2754].
- triglyceride (1-18:0, 2-16:1, 3-16:1) + H2O → H+ + palmitoleate + diglyceride (1-18:0, 2-16:1) in the lipid particle. TAG lipase (1-18:0, 2-16:1, 3-16:1), lipid particle (EC 3.1.1.-, 3.1.1.3), encoded by LDH1 [A0A3F2Y7W8_DEKBR] or TGL4 [YKR089C] or TGL3 [A0A3F2Y911_DEKBR].
- stearoyl-CoA + diglyceride (1-18:0, 2-16:1) → CoA + triglyceride (1-18:0, 2-16:1, 3-18:0) in the lipid particle. diacylglycerol acyltransferase (1-18:0, 2-16:1, 3-18:0), lipid particle (EC 2.3.1.20, 2.3.1.22), encoded by DGA1 [Dekkera_bruxellensis@Seq_2754].
- triglyceride (1-18:0, 2-16:1, 3-18:0) + H2O → H+ + stearate + diglyceride (1-18:0, 2-16:1) in the lipid particle. TAG lipase (1-18:0, 2-16:1, 3-18:0), lipid particle (EC 3.1.1.-, 3.1.1.3), encoded by LDH1 [A0A3F2Y7W8_DEKBR] or TGL4 [YKR089C] or TGL3 [A0A3F2Y911_DEKBR].
- oleoyl-CoA + diglyceride (1-18:0, 2-16:1) → CoA + triglyceride (1-18:0, 2-16:1, 3-18:1) in the lipid particle. diacylglycerol acyltransferase (1-18:0, 2-16:1, 3-18:1), lipid particle (EC 2.3.1.20, 2.3.1.22), encoded by DGA1 [Dekkera_bruxellensis@Seq_2754].
- triglyceride (1-18:0, 2-16:1, 3-18:1) + H2O → H+ + oleate + diglyceride (1-18:0, 2-16:1) in the lipid particle. TAG lipase (1-18:0, 2-16:1, 3-18:1), lipid particle (EC 3.1.1.-, 3.1.1.3), encoded by LDH1 [A0A3F2Y7W8_DEKBR] or TGL4 [YKR089C] or TGL3 [A0A3F2Y911_DEKBR].
- diglyceride (1-18:0, 2-16:1) + H2O → H+ + palmitoleate + 1-monoglyceride (18:0) in the lipid particle. DAG lipase (1-18:0, 2-16:1), lipid particle (EC 3.1.1.3), encoded by TGL3 [A0A3F2Y911_DEKBR].
- H2O + 1-monoglyceride (18:0) → H+ + stearate + glycerol in the lipid particle. MAG lipase (1-18:0), lipid particle (EC 3.1.1.23), encoded by YJU3 [A0A3F2Y4L5_DEKBR].
- palmitoyl-CoA + diglyceride (1-18:0, 2-18:1) → CoA + triglyceride (1-18:0, 2-18:1, 3-16:0) in the lipid particle. diacylglycerol acyltransferase (1-18:0, 2-18:1, 3-16:0), lipid particle (EC 2.3.1.20, 2.3.1.22), encoded by DGA1 [Dekkera_bruxellensis@Seq_2754].
- triglyceride (1-18:0, 2-18:1, 3-16:0) + H2O → H+ + palmitate + diglyceride (1-18:0, 2-18:1) in the lipid particle. TAG lipase (1-18:0, 2-18:1, 3-16:0), lipid particle (EC 3.1.1.-, 3.1.1.3), encoded by LDH1 [A0A3F2Y7W8_DEKBR] or TGL4 [YKR089C] or TGL3 [A0A3F2Y911_DEKBR].
- palmitoleoyl-CoA(4-) + diglyceride (1-18:0, 2-18:1) → CoA + triglyceride (1-18:0, 2-18:1, 3-16:1) in the lipid particle. diacylglycerol acyltransferase (1-18:0, 2-18:1, 3-16:1), lipid particle (EC 2.3.1.20, 2.3.1.22), encoded by DGA1 [Dekkera_bruxellensis@Seq_2754].
- triglyceride (1-18:0, 2-18:1, 3-16:1) + H2O → H+ + palmitoleate + diglyceride (1-18:0, 2-18:1) in the lipid particle. TAG lipase (1-18:0, 2-18:1, 3-16:1), lipid particle (EC 3.1.1.-, 3.1.1.3), encoded by LDH1 [A0A3F2Y7W8_DEKBR] or TGL4 [YKR089C] or TGL3 [A0A3F2Y911_DEKBR].
- stearoyl-CoA + diglyceride (1-18:0, 2-18:1) → CoA + triglyceride (1-18:0, 2-18:1, 3-18:0) in the lipid particle. diacylglycerol acyltransferase (1-18:0, 2-18:1, 3-18:0), lipid particle (EC 2.3.1.20, 2.3.1.22), encoded by DGA1 [Dekkera_bruxellensis@Seq_2754].
- triglyceride (1-18:0, 2-18:1, 3-18:0) + H2O → H+ + stearate + diglyceride (1-18:0, 2-18:1) in the lipid particle. TAG lipase (1-18:0, 2-18:1, 3-18:0), lipid particle (EC 3.1.1.-, 3.1.1.3), encoded by LDH1 [A0A3F2Y7W8_DEKBR] or TGL4 [YKR089C] or TGL3 [A0A3F2Y911_DEKBR].
- oleoyl-CoA + diglyceride (1-18:0, 2-18:1) → CoA + triglyceride (1-18:0, 2-18:1, 3-18:1) in the lipid particle. diacylglycerol acyltransferase (1-18:0, 2-18:1, 3-18:1), lipid particle (EC 2.3.1.20, 2.3.1.22), encoded by DGA1 [Dekkera_bruxellensis@Seq_2754].
- triglyceride (1-18:0, 2-18:1, 3-18:1) + H2O → H+ + oleate + diglyceride (1-18:0, 2-18:1) in the lipid particle. TAG lipase (1-18:0, 2-18:1, 3-18:1), lipid particle (EC 3.1.1.-, 3.1.1.3), encoded by LDH1 [A0A3F2Y7W8_DEKBR] or TGL4 [YKR089C] or TGL3 [A0A3F2Y911_DEKBR].
- diglyceride (1-18:0, 2-18:1) + H2O → H+ + oleate + 1-monoglyceride (18:0) in the lipid particle. DAG lipase (1-18:0, 2-18:1), lipid particle (EC 3.1.1.3), encoded by TGL3 [A0A3F2Y911_DEKBR].
- palmitoyl-CoA + diglyceride (1-18:1, 2-16:1) → CoA + triglyceride (1-18:1, 2-16:1, 3-16:0) in the lipid particle. diacylglycerol acyltransferase (1-18:1, 2-16:1, 3-16:0), lipid particle (EC 2.3.1.20, 2.3.1.22), encoded by DGA1 [Dekkera_bruxellensis@Seq_2754].
- triglyceride (1-18:1, 2-16:1, 3-16:0) + H2O → H+ + palmitate + diglyceride (1-18:1, 2-16:1) in the lipid particle. TAG lipase (1-18:1, 2-16:1, 3-16:0), lipid particle (EC 3.1.1.-, 3.1.1.3), encoded by LDH1 [A0A3F2Y7W8_DEKBR] or TGL4 [YKR089C] or TGL3 [A0A3F2Y911_DEKBR].
- palmitoleoyl-CoA(4-) + diglyceride (1-18:1, 2-16:1) → CoA + triglyceride (1-18:1, 2-16:1, 3-16:1) in the lipid particle. diacylglycerol acyltransferase (1-18:1, 2-16:1, 3-16:1), lipid particle (EC 2.3.1.20, 2.3.1.22), encoded by DGA1 [Dekkera_bruxellensis@Seq_2754].
- triglyceride (1-18:1, 2-16:1, 3-16:1) + H2O → H+ + palmitoleate + diglyceride (1-18:1, 2-16:1) in the lipid particle. TAG lipase (1-18:1, 2-16:1, 3-16:1), lipid particle (EC 3.1.1.-, 3.1.1.3), encoded by LDH1 [A0A3F2Y7W8_DEKBR] or TGL4 [YKR089C] or TGL3 [A0A3F2Y911_DEKBR].
- stearoyl-CoA + diglyceride (1-18:1, 2-16:1) → CoA + triglyceride (1-18:1, 2-16:1, 3-18:0) in the lipid particle. diacylglycerol acyltransferase (1-18:1, 2-16:1, 3-18:0), lipid particle (EC 2.3.1.20, 2.3.1.22), encoded by DGA1 [Dekkera_bruxellensis@Seq_2754].
- triglyceride (1-18:1, 2-16:1, 3-18:0) + H2O → H+ + stearate + diglyceride (1-18:1, 2-16:1) in the lipid particle. TAG lipase (1-18:1, 2-16:1, 3-18:0), lipid particle (EC 3.1.1.-, 3.1.1.3), encoded by LDH1 [A0A3F2Y7W8_DEKBR] or TGL4 [YKR089C] or TGL3 [A0A3F2Y911_DEKBR].
- oleoyl-CoA + diglyceride (1-18:1, 2-16:1) → CoA + triglyceride (1-18:1, 2-16:1, 3-18:1) in the lipid particle. diacylglycerol acyltransferase (1-18:1, 2-16:1, 3-18:1), lipid particle (EC 2.3.1.20, 2.3.1.22), encoded by DGA1 [Dekkera_bruxellensis@Seq_2754].
- triglyceride (1-18:1, 2-16:1, 3-18:1) + H2O → H+ + oleate + diglyceride (1-18:1, 2-16:1) in the lipid particle. TAG lipase (1-18:1, 2-16:1, 3-18:1), lipid particle (EC 3.1.1.-, 3.1.1.3), encoded by LDH1 [A0A3F2Y7W8_DEKBR] or TGL4 [YKR089C] or TGL3 [A0A3F2Y911_DEKBR].
- diglyceride (1-18:1, 2-16:1) + H2O → H+ + palmitoleate + 1-monoglyceride (18:1) in the lipid particle. DAG lipase (1-18:1, 2-16:1), lipid particle (EC 3.1.1.3), encoded by TGL3 [A0A3F2Y911_DEKBR].
- H2O + 1-monoglyceride (18:1) → H+ + oleate + glycerol in the lipid particle. MAG lipase (1-18:1), lipid particle (EC 3.1.1.23), encoded by YJU3 [A0A3F2Y4L5_DEKBR].
- palmitoyl-CoA + diglyceride (1-18:1, 2-18:1) → CoA + triglyceride (1-18:1, 2-18:1, 3-16:0) in the lipid particle. diacylglycerol acyltransferase (1-18:1, 2-18:1, 3-16:0), lipid particle (EC 2.3.1.20, 2.3.1.22), encoded by DGA1 [Dekkera_bruxellensis@Seq_2754].
- triglyceride (1-18:1, 2-18:1, 3-16:0) + H2O → H+ + palmitate + diglyceride (1-18:1, 2-18:1) in the lipid particle. TAG lipase (1-18:1, 2-18:1, 3-16:0), lipid particle (EC 3.1.1.-, 3.1.1.3), encoded by LDH1 [A0A3F2Y7W8_DEKBR] or TGL4 [YKR089C] or TGL3 [A0A3F2Y911_DEKBR].
- palmitoleoyl-CoA(4-) + diglyceride (1-18:1, 2-18:1) → CoA + triglyceride (1-18:1, 2-18:1, 3-16:1) in the lipid particle. diacylglycerol acyltransferase (1-18:1, 2-18:1, 3-16:1), lipid particle (EC 2.3.1.20, 2.3.1.22), encoded by DGA1 [Dekkera_bruxellensis@Seq_2754].
- triglyceride (1-18:1, 2-18:1, 3-16:1) + H2O → H+ + palmitoleate + diglyceride (1-18:1, 2-18:1) in the lipid particle. TAG lipase (1-18:1, 2-18:1, 3-16:1), lipid particle (EC 3.1.1.-, 3.1.1.3), encoded by LDH1 [A0A3F2Y7W8_DEKBR] or TGL4 [YKR089C] or TGL3 [A0A3F2Y911_DEKBR].
- stearoyl-CoA + diglyceride (1-18:1, 2-18:1) → CoA + triglyceride (1-18:1, 2-18:1, 3-18:0) in the lipid particle. diacylglycerol acyltransferase (1-18:1, 2-18:1, 3-18:0), lipid particle (EC 2.3.1.20, 2.3.1.22), encoded by DGA1 [Dekkera_bruxellensis@Seq_2754].
- triglyceride (1-18:1, 2-18:1, 3-18:0) + H2O → H+ + stearate + diglyceride (1-18:1, 2-18:1) in the lipid particle. TAG lipase (1-18:1, 2-18:1, 3-18:0), lipid particle (EC 3.1.1.-, 3.1.1.3), encoded by LDH1 [A0A3F2Y7W8_DEKBR] or TGL4 [YKR089C] or TGL3 [A0A3F2Y911_DEKBR].
- oleoyl-CoA + diglyceride (1-18:1, 2-18:1) → CoA + triglyceride (1-18:1, 2-18:1, 3-18:1) in the lipid particle. diacylglycerol acyltransferase (1-18:1, 2-18:1, 3-18:1), lipid particle (EC 2.3.1.20, 2.3.1.22), encoded by DGA1 [Dekkera_bruxellensis@Seq_2754].
- triglyceride (1-18:1, 2-18:1, 3-18:1) + H2O → H+ + oleate + diglyceride (1-18:1, 2-18:1) in the lipid particle. TAG lipase (1-18:1, 2-18:1, 3-18:1), lipid particle (EC 3.1.1.-, 3.1.1.3), encoded by LDH1 [A0A3F2Y7W8_DEKBR] or TGL4 [YKR089C] or TGL3 [A0A3F2Y911_DEKBR].
- diglyceride (1-18:1, 2-18:1) + H2O → H+ + oleate + 1-monoglyceride (18:1) in the lipid particle. DAG lipase (1-18:1, 2-18:1), lipid particle (EC 3.1.1.3), encoded by TGL3 [A0A3F2Y911_DEKBR].